One subsystem of Path2Models BMID000000141280, a genome-scale metabolic model of Shewanella putrefaciens (strain CN-32 / ATCC BAA-453): 15 reactions and 13 genes.
The model assigns no subsystems; reactions are grouped by the KEGG pathway of their KEGG reaction, so a group may be only a fragment of its pathway. Arrows are two-way because the pipeline did not curate directions.

- H2O + pyridoxamine 5'-phosphate(1-) + dioxygen <=> NH4(+) + pyridoxal 5'-phosphate + hydrogen peroxide in the intracellular. Pyridoxamine-5'-phosphate:oxygen oxidoreductase (deaminating) (EC 1.4.3.5), encoded by Sputcn32_1649 or MetaCyc_GHAP_984_MONOMER or MetaCyc_GHAP_1693_MONOMER.
- H2O + dioxygen + pyridoxaminium(1+) <=> NH4(+) + hydrogen peroxide + pyridoxal in the intracellular. Pyridoxamine:oxygen oxidoreductase (deaminating) (EC 1.4.3.5), encoded by Sputcn32_1649.
- dioxygen + pyridoxine <=> hydrogen peroxide + pyridoxal in the intracellular. Pyridoxine:oxygen oxidoreductase (deaminating) (EC 1.1.3.12, 1.4.3.5), encoded by Sputcn32_1649.
- H(+) + pyridoxal + NADPH <=> pyridoxine + NADP(+) in the intracellular. Pyridoxine:NADP+ 4-oxidoreductase (EC 1.1.1.65), encoded by Sputcn32_1649.
- H(+) + pyridoxine 5'-phosphate(2-) + ADP <=> ATP + pyridoxine in the intracellular. ATP:pyridoxine 5'-phosphotransferase (EC 2.7.1.-, 2.7.1.35), no gene assigned.
- H(+) + pyridoxal 5'-phosphate + ADP <=> ATP + pyridoxal in the intracellular. ATP:pyridoxal 5'-phosphotransferase (EC 2.7.1.35), no gene assigned.
- dioxygen + pyridoxine 5'-phosphate(2-) <=> pyridoxal 5'-phosphate + hydrogen peroxide in the intracellular. Pyridoxine 5-phosphate:oxygen oxidoreductase (EC 1.4.3.5), encoded by Sputcn32_1649 or MetaCyc_GHAP_1693_MONOMER.
- H(+) + 2 H2O + pyridoxine 5'-phosphate(2-) + phosphate <=> 3-ammonio-2-oxopropyl phosphate(1-) + 1-deoxy-D-xylulose 5-phosphate(2-) in the intracellular. pyridoxine 5'-phosphate synthase (EC 2.6.99.2), encoded by Sputcn32_1162 or MetaCyc_GHAP_1185_MONOMER.
- 2 H(+) + (2S)-2-amino-3-oxo-4-(phosphonatooxy)butanoate <=> 3-ammonio-2-oxopropyl phosphate(1-) + CO(2) in the intracellular. R07406 (EC 1.1.1.262), no gene assigned.
- H(+) + pyridoxamine 5'-phosphate(1-) + ADP <=> ATP + pyridoxaminium(1+) in the intracellular. ATP:pyridoxal 5'-phosphotransferase (EC 2.7.1.35), no gene assigned.
- H2O + 4-(phosphonooxy)-L-threonine <=> 4-hydroxy-L-threonine + phosphate in the intracellular. O-Phospho-4-hydroxy-L-threonine phospho-lyase (adding water) (EC 4.2.3.1), encoded by Sputcn32_2733.
- 2 H(+) + NADH(2-) + (2S)-2-amino-3-oxo-4-(phosphonatooxy)butanoate <=> 4-(phosphonooxy)-L-threonine + NAD(+) in the intracellular. NAD-dependent threonine 4-phosphate dehydrogenase (EC 1.1.1.262), encoded by Sputcn32_0990 or MetaCyc_GHAP_1006_MONOMER.
- H(+) + NADH(2-) + (R)-3-hydroxy-2-oxo-4-(phosphonatoooxy)butanoate <=> 4-O-phosphonato-D-erythronate(3-) + NAD(+) in the intracellular. 4-phospho-D-erythronate:NAD+ 2-oxidoreductase (EC 1.1.1.290), encoded by Sputcn32_2444 or MetaCyc_GHAP_2511_MONOMER.
- H2O + D-erythrose 4-phosphate(2-) + NAD(+) <=> 2 H(+) + NADH(2-) + 4-O-phosphonato-D-erythronate(3-) in the intracellular. D-erythrose 4-phosphate:NAD+ oxidoreductase (EC 1.2.1.72), encoded by MetaCyc_GHAP_889_MONOMER.
- 2-oxoglutarate + 4-(phosphonooxy)-L-threonine <=> (R)-3-hydroxy-2-oxo-4-(phosphonatoooxy)butanoate + L-glutamate in the intracellular. O-Phospho-4-hydroxy-L-threonine:2-oxoglutarate aminotransferase (EC 2.6.1.52), encoded by Sputcn32_2069 or MetaCyc_GHAP_2130_MONOMER.

Subsystem: Vitamin B6 metabolism